Central Metabolism in Chryseobacterium indologenes CI 885
Subsystem of EMBL GEMs Chryseobacterium indologenes CI 885, a genome-scale metabolic model of Chryseobacterium indologenes CI 885. It holds 4 reactions and 7 genes.
The model file names no subsystems; reactions are grouped by the subsystem or pathway that their identifiers have in BiGG, VMH, KEGG or MetaCyc, so a group may be only a fragment of its pathway.

1. Glycerol-3-phosphate dehydrogenase (FAD), EC 1.1.99.5
   FAD + Glycerol 3-phosphate → Dihydroxyacetone phosphate + FADH2  (cytosol)
   Genes: WP_062700823.1

2. Inositol 2-dehydrogenase, EC 1.1.1.18
   Myo-Inositol + NAD+ → H+ + NADH + 2-Inosose  (cytosol)
   Genes: WP_062696463.1

3. 3-oxoacid CoA-transferase (Succinyl-CoA: acetoacetate), EC 2.8.3.5
   Acetoacetate + Succinyl-CoA → Acetoacetyl-CoA + Succinate  (cytosol)
   Genes: WP_062696963.1 or WP_062696965.1 or (WP_062696963.1 and WP_062696965.1)

4. Fumarate reductase / succinate dehydrogenase (irreversible) (periplasmic, membrane potential dissipating)
   Menaquinone 8 [cytosol] + Succinate [cytosol] + 2 H+ [periplasm] → Fumarate [cytosol] + 2 H+ [cytosol] + Menaquinol 8 [cytosol]
   Genes: WP_062702348.1 and WP_062702352.1 and WP_062703372.1

Genes: WP_062702348.1, WP_062702352.1, WP_062703372.1, WP_062700823.1, WP_062696463.1, WP_062696963.1, WP_062696965.1